A KEGG organism pathway
Organism: Corynebacterium cystitidis (Prokaryotes > Bacteria > Actinomycetota > Corynebacterium)
Genes are placed on KEGG's reference pathway by orthology. The organism may not use every step.

Genes
secA2 (SAMEA4530656_1144): preprotein translocase subunit SecA [K03070; EC 7.4.2.8]
secA1 (SAMEA4530656_1766): preprotein translocase subunit SecA [K03070; EC 7.4.2.8]
secD (SAMEA4530656_0977): preprotein translocase subunit SecD [K03072]
secE (SAMEA4530656_2077): preprotein translocase subunit SecE [K03073]
secF (SAMEA4530656_0978): preprotein translocase subunit SecF [K03074]
secG (SAMEA4530656_1041): preprotein translocase subunit SecG [K03075]
secY (SAMEA4530656_2001): preprotein translocase subunit SecY [K03076]
ffh (SAMEA4530656_0806): signal recognition particle protein [K03106; EC 3.6.5.4]
ftsY (SAMEA4530656_0805): fused signal recognition particle receptor [K03110]
tatA (SAMEA4530656_1102): sec-independent protein translocase protein TatA [K03116]
tatB (SAMEA4530656_1424): sec-independent protein translocase protein TatB [K03117]
tatC (SAMEA4530656_1103): sec-independent protein translocase protein TatC [K03118]

Name of this pathway: Bacterial secretion system - Corynebacterium cystitidis
KEGG pathway ccys03070
Class: Environmental Information Processing > Membrane transport

Gram-negative bacteria secrete a wide range of proteins whose functions include biogenesis of organelles, such as pilli and flagella, nutrient acquisition, virulence, and efflux of drugs and other toxins. Six distinct secretion systems have been shown to mediate protein export through the inner and outer membranes of Gram-negative bacteria. These pathways are highly conserved throughout the Gram-negative bacterial species. In Gram-positive bacteria, secreted proteins are commonly translocated across the single membrane by the Sec pathway or the two-arginine (Tat) pathway.
